L-tryptophan biosynthesis in Mucilaginibacter oryzae

Class: Amino-acid biosynthesis. Proteins placed by automatic annotation (unreviewed entries).

Sub-pathway: L-tryptophan from chorismate
Step 2 of 5: anthranilate phosphoribosyltransferase (EC 2.4.2.18). Genes: trpD (LX99_00142, A0A316HER6)
  N-(5-phospho-beta-D-ribosyl)anthranilate + diphosphate = 5-phospho-alpha-D-ribose 1-diphosphate + anthranilate [RHEA:11768]
Step 3 of 5: phosphoribosylanthranilate isomerase (EC 5.3.1.24). Genes: trpF (LX99_00141, A0A316HHS1)
  N-(5-phospho-beta-D-ribosyl)anthranilate = 1-(2-carboxyphenylamino)-1-deoxy-D-ribulose 5-phosphate [RHEA:21540]
Step 4 of 5: indole-3-glycerol-phosphate synthase (EC 4.1.1.48). Genes: trpC (LX99_04573, A0A316GYY5)
  1-(2-carboxyphenylamino)-1-deoxy-D-ribulose 5-phosphate + H(+) = (1S,2R)-1-C-(indol-3-yl)glycerol 3-phosphate + CO2 + H2O [RHEA:23476]
Step 5 of 5: tryptophan synthase (EC 4.2.1.20). Genes: trpA (LX99_00139, A0A316HI07), trpB (LX99_00140, A0A316HXE2)
  (1S,2R)-1-C-(indol-3-yl)glycerol 3-phosphate + L-serine = D-glyceraldehyde 3-phosphate + L-tryptophan + H2O [RHEA:10532]
